Glutathione biosynthesis in Neisseria cinerea

Class: Sulfur metabolism. Proteins placed by automatic annotation (unreviewed entries).

Sub-pathway: glutathione from L-cysteine and L-glutamate
Step 2 of 2: glutathione synthase (EC 6.3.2.3). Genes: gshB (I6G28_03420, A0A7T3BN89)
  gamma-L-glutamyl-L-cysteine + glycine + ATP = glutathione + ADP + phosphate + H(+) [RHEA:13557]
